Organism: Danio rerio

Ligands in cell-cell communication lists:
fn1a: listed by CellChatDB; FN1 signalling; ecm-receptor; KEGG: mmu04512
fn1b: listed by CellChatDB; FN1 signalling; ecm-receptor; KEGG: mmu04512
tnc: listed by CellChatDB; TENASCIN signalling; ecm-receptor; KEGG: mmu04512
tnfsf10l4: listed by CellChatDB; CD40 signalling; secreted signaling; PMID 28676852
tnr: listed by CellChatDB; TENASCIN signalling; ecm-receptor; KEGG: mmu04512
tnxba: listed by CellChatDB; TENASCIN signalling; ecm-receptor; KEGG: mmu04512
vtna: listed by CellChatDB; VTN signalling; ecm-receptor; KEGG: mmu04512
vtnb: listed by CellChatDB; VTN signalling; ecm-receptor; KEGG: mmu04512
vwf: listed by CellChatDB; VWF signalling; ecm-receptor; KEGG: mmu04512
zmp:0000000846: listed by CellChatDB; TENASCIN signalling; ecm-receptor; KEGG: mmu04512

Receptor: itga2b+itgb3b